L-glutamate degradation IX (via 4-aminobutanoate)

Organism: Medicago truncatula
Source: MtruncatulaCyc table of 20230103 (computationally predicted pathway/genome database)

Steps:
1. L-glutamate + H+ => 4-aminobutanoate + CO2 (EC 4.1.1.15; GLUTDECARBOX-RXN)
   enzyme: glutamate decarboxylase A, encoded by MtrunA17_Chr3g0109901, MtrunA17_Chr4g0038791, MtrunA17_Chr4g0038801, MtrunA17_Chr5g0432951, MtrunA17_Chr5g0432961, MtrunA17_Chr5g0433921, MtrunA17_Chr5g0433931, MtrunA17_Chr6g0480631, MtrunA17_Chr8g0375301

Genes (9): MtrunA17_Chr3g0109901, MtrunA17_Chr4g0038791, MtrunA17_Chr4g0038801, MtrunA17_Chr5g0432951, MtrunA17_Chr5g0432961, MtrunA17_Chr5g0433921, MtrunA17_Chr5g0433931, MtrunA17_Chr6g0480631, MtrunA17_Chr8g0375301

Identifier: PWY0-1305
Synonyms: glutamate dependent acid resistance; L-glutamate degradation IX (via 4-aminobutyrate)
Pathway class: Acid Resistance; L-glutamate Degradation
Evidence in the reference record: experimental
